Regulon: LOC106301393 targets
Species: Brassica oleracea
Database: PlantRegMap

Genes with the motif in their promoter (707):
LOC106343206, LOC106295754, LOC106326787, LOC106302861, LOC106306612, LOC106306772, LOC106327850, LOC106334630, LOC106317440, LOC106306492, LOC106326637, LOC106327408, LOC106337008, LOC106334158, LOC106295879, LOC106315617, LOC106294262, LOC106317953, LOC106325026, LOC106320883, LOC106316891, LOC106299459, TRNAY-GUA, LOC106315423, orf117a,
LOC106300870, LOC106311639, LOC106316902, LOC106336473, LOC106322612, LOC106296936, LOC106343948, LOC106314999, LOC106306119, LOC106293054, LOC106317870, LOC106329556, LOC106313227, LOC106335199, LOC106333520, LOC106315252, LOC106344613, LOC106337479, LOC106341926, LOC106329283, LOC106323955, LOC106317421, LOC106319165, LOC106293673, LOC106329091,
LOC106301118, LOC106335973, LOC106299941, LOC106299537, LOC106317917, LOC106339484, LOC106340968, LOC106320444, LOC106329329, LOC106295242, LOC106313408, LOC106323866, LOC106339945, LOC106304981, LOC106318598, LOC106304966, LOC106305355, LOC106309669, LOC106316974, LOC106311847, LOC106294764, LOC106337839, LOC106323716, LOC106330645, LOC106337196,
LOC106293925, LOC106340266, LOC106331129, LOC106306707, LOC106336778, LOC106344210, LOC106338770, LOC106300461, LOC106311986, LOC106297507, LOC106304327, LOC106344166, LOC106321529, LOC106296979, LOC106312300, LOC106329327, LOC106342030, LOC106338341, LOC106327313, LOC106319576, LOC106342847, LOC106341723, TRNAE-UUC, LOC106337298, LOC106308564,
LOC106319520, LOC106330017, LOC106303191, LOC106302906, LOC106296484, LOC106343297, LOC106331098, LOC106312030, LOC106303412, LOC106293081, LOC106340284, LOC106315728, LOC106301212, LOC106317237, LOC106305970, LOC106311260, LOC106315509, LOC106326280, LOC106331757, LOC106344571, LOC106293051, LOC106333296, LOC106328423, LOC106303376, LOC106298699,
LOC106306654, LOC106301586, LOC106309795, LOC106303996, LOC106330165, LOC106311833, LOC106321605, LOC106292335, LOC106294941, LOC106335301, LOC106344063, LOC106338583, LOC106301029, LOC106345051, LOC106315748, LOC106327406, LOC106334018, LOC106293334, LOC106306522, LOC106303021, LOC106332224, LOC106330344, LOC106322560, LOC106324672, LOC106342348,
LOC106315203, LOC106306930, LOC106298579, LOC106317989, LOC106315444, LOC106314201, LOC106308558, LOC106293998, LOC106328652, LOC106316302, LOC106308585, LOC106331555, LOC106337739, LOC106302668, LOC106312326, LOC106343384, LOC106294657, LOC106314752, LOC106344457, LOC106330296, LOC106296661, LOC106304544, LOC106302109, LOC106293160, LOC106301659,
LOC106302272, LOC106305292, LOC106312985, LOC106340078, LOC106319421, LOC106328697, LOC106323879, LOC106314478, LOC106331504, LOC106340598, LOC106298469, LOC106317620, LOC106338866, LOC106296498, LOC106308049, LOC106298147, LOC106295793, LOC106320078, LOC106325512, LOC106321705, LOC106319335, LOC106311967, LOC106343358, LOC106327758, LOC106336733,
LOC106313352, LOC106301759, LOC106308356, LOC106294287, LOC106306261, LOC106305417, LOC106335920, LOC106330348, LOC106341811, LOC106309039, LOC106300395, LOC106338172, LOC106320430, LOC106296406, LOC106306947, LOC106344994, LOC106332069, LOC106319203, LOC106331934, LOC106334646, LOC106299298, LOC106295925, LOC106292835, LOC106299273, LOC106312258,
LOC106314208, LOC106318395, LOC106313659, LOC106327345, LOC106341571, LOC106319080, LOC106292588, LOC106308368, LOC106305831, LOC106327800, LOC106315938, LOC106315504, LOC106316809, LOC106332757, LOC106301344, LOC106331142, LOC106300744, LOC106298546, LOC106328517, LOC106300062, LOC106311164, LOC106341105, LOC106334497, LOC106318209, LOC106307043,
LOC106329688, LOC106330013, LOC106323990, LOC106307274, LOC106296453, LOC106294141, LOC106306561, LOC106344393, LOC106344065, LOC106300420, LOC106333304, LOC106339965, LOC106330748, LOC106342802, LOC106307907, LOC106330781, LOC106307876, LOC106312437, LOC106338129, LOC106333861, LOC106339963, LOC106331758, LOC106323543, LOC106326857, LOC106339090,
LOC106318119, LOC106298064, LOC106308726, LOC106330209, LOC106293688, LOC106311383, LOC106326041, TRNAE-CUC, LOC106308348, LOC106308936, LOC106324303, LOC106307865, LOC106331806, LOC106323598, LOC106315445, TRNAT-UGU, LOC106310016, LOC106323138, LOC106312537, LOC106316009, LOC106292367, LOC106318823, LOC106297784, LOC106314588, LOC106294170,
LOC106328416, LOC106304635, LOC106328538, LOC106301965, LOC106321001, LOC106335216, LOC106298684, LOC106294389, LOC106334955, LOC106294586, LOC106298807, LOC106311531, LOC106320247, LOC106315981, LOC106306298, LOC106310279, LOC106292313, LOC106307905, nad1, LOC106300855, LOC106311681, LOC106305174, LOC106303805, LOC106324989, LOC106331051,
LOC106331953, LOC106328419, LOC106301670, LOC106340673, LOC106308654, LOC106337787, LOC106293129, LOC106314627, LOC106319321, LOC106312618, LOC106329398, LOC106331622, LOC106329826, LOC106320283, LOC106300068, LOC106298087, LOC106298530, LOC106324674, LOC106324783, LOC106294194, LOC106343227, LOC106319887, LOC106320520, LOC106328987, LOC106317569,
LOC106330656, LOC106294109, LOC106305516, LOC106305550, LOC106333903, LOC106316310, LOC106309667, LOC106343207, LOC106304758, LOC106343720, LOC106329430, LOC106335571, LOC106319512, LOC106311654, LOC106341678, LOC106322613, LOC106325141, LOC106323159, LOC106341077, LOC106339002, LOC106311676, LOC106294932, LOC106306948, LOC106330460, LOC106323833,
LOC106309749, LOC106298460, LOC106294910, LOC106298179, LOC106334416, LOC106331029, LOC106300177, LOC106303510, LOC106308411, LOC106297583, LOC106292884, LOC106307414, LOC106316497, LOC106307892, LOC106313238, LOC106330197, LOC106300175, LOC106321597, LOC106321155, LOC106334109, LOC106343248, LOC106336658, LOC106295984, LOC106294695, LOC106298591,
LOC106334270, LOC106309229, LOC106311745, LOC106337618, LOC106325728, LOC106292647, LOC106337596, LOC106327324, LOC106340084, LOC106337357, LOC106306399, LOC106323121, LOC106336792, LOC106335179, LOC106343970, LOC106321915, LOC106341927, LOC106341948, LOC106301884, LOC106310229, LOC106303685, LOC106303178, LOC106304749, LOC106305619, LOC106310036,
LOC106335767, LOC106344832, LOC106299150, LOC106293396, LOC106299724, LOC106311828, LOC106306184, LOC106324757, LOC106317809, LOC106316980, LOC106331734, LOC106335814, LOC106323553, LOC106327044, LOC106335662, LOC106335149, LOC106303192, LOC106305750, LOC106342832, LOC106305997, LOC106309368, LOC106327705, LOC106320930, LOC106328964, LOC106296573,
LOC106319498, LOC106339725, LOC106312198, LOC106342563, LOC106297600, LOC106304048, LOC106293226, LOC106330590, LOC106311282, LOC106297082, LOC106315034, LOC106303459, LOC106334840, LOC106324437, LOC106341975, LOC106308170, LOC106309695, LOC106336430, LOC106299450, LOC106328688, LOC106344023, LOC106332361, LOC106334710, LOC106316778, LOC106308222,
LOC106333866, LOC106324487, LOC106315685, LOC106325364, LOC106294111, LOC106309225, LOC106324241, LOC106314490, LOC106319267, LOC106309654, LOC106296492, LOC106342817, LOC106344798, LOC106330927, LOC106340305, LOC106333871, LOC106317619, LOC106327124, LOC106325687, LOC106307231, LOC106329397, TRNAL-CAG, LOC106315886, LOC106330777, LOC106297641,
LOC106335045, LOC106318880, LOC106342911, LOC106307762, LOC106342727, LOC106342377, LOC106326983, LOC106325256, LOC106326089, LOC106327911, LOC106335017, LOC106304067, LOC106302800, LOC106319313, LOC106300388, LOC106312413, LOC106329955, LOC106342885, LOC106323735, LOC106326229, LOC106340334, LOC106338428, LOC106323954, LOC106344904, LOC106308073,
LOC106333445, LOC106303406, LOC106324584, LOC106336013, LOC106304119, LOC106296298, LOC106312779, LOC106335553, LOC106321344, LOC106301153, LOC106342047, LOC106292949, LOC106341862, LOC106329161, LOC106310586, LOC106319622, LOC106309138, LOC106336042, LOC106301418, LOC106318706, LOC106332915, LOC106330681, LOC106323000, LOC106307062, LOC106302269,
LOC106302839, LOC106344340, LOC106344508, LOC106313908, LOC106302753, LOC106338553, LOC106306595, LOC106336005, LOC106299548, LOC106304014, LOC106333667, LOC106304223, LOC106340115, LOC106305607, LOC106321341, LOC106341650, LOC106311628, LOC106319351, LOC106317483, LOC106315842, LOC106310363, TRNAN-GUU, LOC106324103, LOC106317739, LOC106301557,
LOC106306084, LOC106308320, LOC106335611, LOC106336741, LOC106328690, LOC106319906, LOC106304277, LOC106309000, LOC106330501, LOC106293207, LOC106303359, LOC106324237, LOC106336552, LOC106299694, LOC106316434, LOC106323677, LOC106312451, LOC106329238, LOC106300464, LOC106319116, LOC106332396, LOC106332051, LOC106329075, LOC106313139, LOC106307340,
LOC106293469, LOC106336556, LOC106305549, LOC106314897, LOC106293502, LOC106316583, LOC106326312, LOC106323820, LOC106306335, LOC106307128, LOC106300285, LOC106316167, LOC106296481, LOC106339730, LOC106314100, LOC106308002, LOC106308820, LOC106345041, LOC106314934, LOC106309047, LOC106323547, LOC106335734, LOC106299321, LOC106316251, LOC106339890,
LOC106311954, LOC106317097, LOC106334861, LOC106336409, LOC106306307, LOC106329865, LOC106325970, LOC106329066, LOC106336640, LOC106344660, LOC106300450, LOC106339750, LOC106296086, LOC106314102, LOC106327772, LOC106312104, LOC106308544, LOC106318142, LOC106340513, LOC106323843, LOC106305547, LOC106339145, LOC106295913, LOC106302123, LOC106337664,
LOC106302624, LOC106304632, LOC106295206, LOC106300116, LOC106307174, LOC106319446, LOC106332622, LOC106338310, LOC106304946, LOC106329232, LOC106321660, LOC106326389, LOC106343965, LOC106314054, LOC106312436, LOC106299488, TRNAK-CUU, LOC106299557, LOC106314538, LOC106303283, LOC106292801, TRNAM-CAU, LOC106323767, LOC106292403, LOC106302772,
LOC106342557, LOC106328076, LOC106321137, LOC106309412, LOC106312081, LOC106320272, LOC106308577, LOC106310817, LOC106306270, LOC106322696, LOC106338007, LOC106294125, LOC106306078, LOC106319618, LOC106306553, LOC106312092, LOC106302521, LOC106336262, LOC106324805, LOC106333690, LOC106345099, LOC106340278, LOC106294289, LOC106344920, LOC106327874,
LOC106299799, LOC106319347, LOC106295475, LOC106294933, LOC106304730, LOC106293015, LOC106337567
